Transport, extracellular in Gottschalkia acidurici 9a (part 1 of 2)
Subsystem of AGORA2 Gottschalkia acidurici 9a, a genome-scale metabolic model of Gottschalkia acidurici 9a, version 2.01. It holds 111 reactions and 108 genes.
Reactions are grouped by the subsystem they have in other AGORA2 strains.

reaction | equation | compartment | EC | gene rule | PMID
meso-2,6-Diaminoheptanedioate transport via proton symport, reversible | meso-2,6-Diaminoheptanedioate [extracellular] + H+ [extracellular] <=> meso-2,6-Diaminoheptanedioate [cytoplasm] + H+ [cytoplasm] | several | - | - | -
adenine transport in via proton symport, reversible | Adenine [extracellular] + H+ [extracellular] <=> Adenine [cytoplasm] + H+ [cytoplasm] | several | - | - | -
Adenosylcobalamin transport via ABC system | Adenosylcobalamin [extracellular] + ATP [cytoplasm] + H2O [cytoplasm] => Adenosylcobalamin [cytoplasm] + ADP [cytoplasm] + H+ [cytoplasm] + phosphate [cytoplasm] | several | - | (Gottschalkia_acidurici_9a__.RAST.CDS.2661 or Gottschalkia_acidurici_9a__.RAST.CDS.2574) and Gottschalkia_acidurici_9a__.RAST.CDS.2572 and (Gottschalkia_acidurici_9a__.RAST.CDS.2573 or Gottschalkia_acidurici_9a__.RAST.CDS.2662) | -
L-alanyl-L-aspartate transport via ABC system | L-alanyl-L-aspartate [extracellular] + ATP [cytoplasm] + H2O [cytoplasm] => ADP [cytoplasm] + L-alanyl-L-aspartate [cytoplasm] + H+ [cytoplasm] + phosphate [cytoplasm] | several | - | Gottschalkia_acidurici_9a__.RAST.CDS.333 or Gottschalkia_acidurici_9a__.RAST.CDS.1165 or Gottschalkia_acidurici_9a__.RAST.CDS.331 or Gottschalkia_acidurici_9a__.RAST.CDS.1164 or Gottschalkia_acidurici_9a__.RAST.CDS.332 or Gottschalkia_acidurici_9a__.RAST.CDS.1160 or Gottschalkia_acidurici_9a__.RAST.CDS.1009 or Gottschalkia_acidurici_9a__.RAST.CDS.334 | -
L-alanyl-L-glutamine transport via ABC system | L-alanyl-L-glutamine [extracellular] + ATP [cytoplasm] + H2O [cytoplasm] => ADP [cytoplasm] + L-alanyl-L-glutamine [cytoplasm] + H+ [cytoplasm] + phosphate [cytoplasm] | several | - | Gottschalkia_acidurici_9a__.RAST.CDS.333 or Gottschalkia_acidurici_9a__.RAST.CDS.1165 or Gottschalkia_acidurici_9a__.RAST.CDS.331 or Gottschalkia_acidurici_9a__.RAST.CDS.1164 or Gottschalkia_acidurici_9a__.RAST.CDS.332 or Gottschalkia_acidurici_9a__.RAST.CDS.1160 or Gottschalkia_acidurici_9a__.RAST.CDS.1009 or Gottschalkia_acidurici_9a__.RAST.CDS.334 | -
L-alanyl-L-glutamate transport via ABC system | L-alanyl-L-glutamate [extracellular] + ATP [cytoplasm] + H2O [cytoplasm] => ADP [cytoplasm] + L-alanyl-L-glutamate [cytoplasm] + H+ [cytoplasm] + phosphate [cytoplasm] | several | - | Gottschalkia_acidurici_9a__.RAST.CDS.1165 or Gottschalkia_acidurici_9a__.RAST.CDS.333 or Gottschalkia_acidurici_9a__.RAST.CDS.331 or Gottschalkia_acidurici_9a__.RAST.CDS.1164 or Gottschalkia_acidurici_9a__.RAST.CDS.332 or Gottschalkia_acidurici_9a__.RAST.CDS.1009 or Gottschalkia_acidurici_9a__.RAST.CDS.1160 or Gottschalkia_acidurici_9a__.RAST.CDS.334 | -
L-alanylglycine transport via ABC system | L-alanylglycine [extracellular] + ATP [cytoplasm] + H2O [cytoplasm] => ADP [cytoplasm] + L-alanylglycine [cytoplasm] + H+ [cytoplasm] + phosphate [cytoplasm] | several | - | Gottschalkia_acidurici_9a__.RAST.CDS.333 or Gottschalkia_acidurici_9a__.RAST.CDS.1165 or Gottschalkia_acidurici_9a__.RAST.CDS.331 or Gottschalkia_acidurici_9a__.RAST.CDS.1164 or Gottschalkia_acidurici_9a__.RAST.CDS.332 or Gottschalkia_acidurici_9a__.RAST.CDS.1160 or Gottschalkia_acidurici_9a__.RAST.CDS.1009 or Gottschalkia_acidurici_9a__.RAST.CDS.334 | -
L-alanyl-L-histidine transport via ABC system | L-alanyl-L-histidine [extracellular] + ATP [cytoplasm] + H2O [cytoplasm] => ADP [cytoplasm] + L-alanyl-L-histidine [cytoplasm] + H+ [cytoplasm] + phosphate [cytoplasm] | several | - | Gottschalkia_acidurici_9a__.RAST.CDS.333 or Gottschalkia_acidurici_9a__.RAST.CDS.1165 or Gottschalkia_acidurici_9a__.RAST.CDS.331 or Gottschalkia_acidurici_9a__.RAST.CDS.332 or Gottschalkia_acidurici_9a__.RAST.CDS.1164 or Gottschalkia_acidurici_9a__.RAST.CDS.334 or Gottschalkia_acidurici_9a__.RAST.CDS.1009 or Gottschalkia_acidurici_9a__.RAST.CDS.1160 | -
L-alanyl-L-leucine transport via ABC system | L-alanyl-L-leucine [extracellular] + ATP [cytoplasm] + H2O [cytoplasm] => ADP [cytoplasm] + L-alanyl-L-leucine [cytoplasm] + H+ [cytoplasm] + phosphate [cytoplasm] | several | - | Gottschalkia_acidurici_9a__.RAST.CDS.333 or Gottschalkia_acidurici_9a__.RAST.CDS.1165 or Gottschalkia_acidurici_9a__.RAST.CDS.331 or Gottschalkia_acidurici_9a__.RAST.CDS.332 or Gottschalkia_acidurici_9a__.RAST.CDS.1164 or Gottschalkia_acidurici_9a__.RAST.CDS.334 or Gottschalkia_acidurici_9a__.RAST.CDS.1009 or Gottschalkia_acidurici_9a__.RAST.CDS.1160 | -
L-alanyl-L-threonine transport via ABC system | L-alanyl-L-threonine [extracellular] + ATP [cytoplasm] + H2O [cytoplasm] => ADP [cytoplasm] + L-alanyl-L-threonine [cytoplasm] + H+ [cytoplasm] + phosphate [cytoplasm] | several | - | Gottschalkia_acidurici_9a__.RAST.CDS.1165 or Gottschalkia_acidurici_9a__.RAST.CDS.333 or Gottschalkia_acidurici_9a__.RAST.CDS.331 or Gottschalkia_acidurici_9a__.RAST.CDS.332 or Gottschalkia_acidurici_9a__.RAST.CDS.1164 or Gottschalkia_acidurici_9a__.RAST.CDS.1160 or Gottschalkia_acidurici_9a__.RAST.CDS.1009 or Gottschalkia_acidurici_9a__.RAST.CDS.334 | -
Alanine-Sodium symporter | L-alanine [extracellular] + Sodium [extracellular] <=> L-alanine [cytoplasm] + Sodium [cytoplasm] | several | - | Gottschalkia_acidurici_9a__.RAST.CDS.2466 or Gottschalkia_acidurici_9a__.RAST.CDS.2467 | -
L-arabinose transport via ABC system | L-arabinose [extracellular] + ATP [cytoplasm] + H2O [cytoplasm] => ADP [cytoplasm] + L-arabinose [cytoplasm] + H+ [cytoplasm] + phosphate [cytoplasm] | several | 3.6.3.17 | Gottschalkia_acidurici_9a__.RAST.CDS.2039 or Gottschalkia_acidurici_9a__.RAST.CDS.632 | -
arsenobetaine transport in via ABC system | Arsenobetaine [extracellular] + ATP [cytoplasm] + H2O [cytoplasm] => ADP [cytoplasm] + Arsenobetaine [cytoplasm] + H+ [cytoplasm] + phosphate [cytoplasm] | several | - | unknown gene and Gottschalkia_acidurici_9a__.RAST.CDS.1036 and Gottschalkia_acidurici_9a__.RAST.CDS.1035 | -
L-aspartate reversible transport via proton symport | L-aspartate [extracellular] + H+ [extracellular] <=> L-aspartate [cytoplasm] + H+ [cytoplasm] | several | - | - | -
Biotin transport via ABC system | ATP [cytoplasm] + Biotin [extracellular] + H2O [cytoplasm] => ADP [cytoplasm] + Biotin [cytoplasm] + H+ [cytoplasm] + phosphate [cytoplasm] | several | - | Gottschalkia_acidurici_9a__.RAST.CDS.85 | -
butanesulfonate transport via ABC system | ATP [cytoplasm] + butanesulfonate [extracellular] + H2O [cytoplasm] => ADP [cytoplasm] + butanesulfonate [cytoplasm] + H+ [cytoplasm] + phosphate [cytoplasm] | several | - | (Gottschalkia_acidurici_9a__.RAST.CDS.2269 or Gottschalkia_acidurici_9a__.RAST.CDS.768 or Gottschalkia_acidurici_9a__.RAST.CDS.771 or Gottschalkia_acidurici_9a__.RAST.CDS.2092) and (Gottschalkia_acidurici_9a__.RAST.CDS.767 or Gottschalkia_acidurici_9a__.RAST.CDS.2270 or Gottschalkia_acidurici_9a__.RAST.CDS.770) and unknown gene | -
Calcium transport via proton antiport, irreversible | calcium(2+) [extracellular] + H+ [cytoplasm] => calcium(2+) [cytoplasm] + H+ [extracellular] | several | - | - | -
Cob(1)alamin transport via ABC system | ATP [cytoplasm] + Cob(I)alamin [extracellular] + H2O [cytoplasm] => ADP [cytoplasm] + Cob(I)alamin [cytoplasm] + H+ [cytoplasm] + phosphate [cytoplasm] | several | 3.6.3.33 | Gottschalkia_acidurici_9a__.RAST.CDS.2572 and (Gottschalkia_acidurici_9a__.RAST.CDS.2662 or Gottschalkia_acidurici_9a__.RAST.CDS.2573) and unknown gene and (Gottschalkia_acidurici_9a__.RAST.CDS.2574 or Gottschalkia_acidurici_9a__.RAST.CDS.2661) | -
Cob(II)alamin transport via ABC system | ATP [cytoplasm] + Cob(II)alamin [extracellular] + H2O [cytoplasm] => ADP [cytoplasm] + Cob(II)alamin [cytoplasm] + H+ [cytoplasm] + phosphate [cytoplasm] | several | - | (Gottschalkia_acidurici_9a__.RAST.CDS.2662 or Gottschalkia_acidurici_9a__.RAST.CDS.2573) and Gottschalkia_acidurici_9a__.RAST.CDS.2572 and (Gottschalkia_acidurici_9a__.RAST.CDS.2661 or Gottschalkia_acidurici_9a__.RAST.CDS.2574) | -
cadmium transport out via ABC system | ATP [cytoplasm] + Cadmium [cytoplasm] + H2O [cytoplasm] => ADP [cytoplasm] + Cadmium [extracellular] + H+ [cytoplasm] + phosphate [cytoplasm] | several | 3.6.3.3, 3.6.3.46 | Gottschalkia_acidurici_9a__.RAST.CDS.895 or Gottschalkia_acidurici_9a__.RAST.CDS.139 or Gottschalkia_acidurici_9a__.RAST.CDS.688 | -
cadmium transport out via antiport, reversible | Cadmium [cytoplasm] + H+ [extracellular] + potassium [extracellular] <=> Cadmium [extracellular] + H+ [cytoplasm] + potassium [cytoplasm] | several | - | Gottschalkia_acidurici_9a__.RAST.CDS.2803 | -
potassium transport via uniport reversible (facilitated diffusion) | potassium [extracellular] <=> potassium [cytoplasm] | several | - | - | -
potassium proton antiporter irreversible | H+ [extracellular] + potassium [cytoplasm] => H+ [cytoplasm] + potassium [extracellular] | several | - | Gottschalkia_acidurici_9a__.RAST.CDS.923 or Gottschalkia_acidurici_9a__.RAST.CDS.924 | -
Zinc transport out via antiport | H+ [extracellular] + potassium [extracellular] + Zinc [cytoplasm] <=> H+ [cytoplasm] + potassium [cytoplasm] + Zinc [extracellular] | several | - | Gottschalkia_acidurici_9a__.RAST.CDS.2803 | -
zinc transport via ABC system | ATP [cytoplasm] + H2O [cytoplasm] + Zinc [extracellular] => ADP [cytoplasm] + H+ [cytoplasm] + phosphate [cytoplasm] + Zinc [cytoplasm] | several | 3.6.3.5 | unknown gene and Gottschalkia_acidurici_9a__.RAST.CDS.963 and Gottschalkia_acidurici_9a__.RAST.CDS.961 | -
L-cysteinylglycine transport via ABC system | ATP [cytoplasm] + L-cysteinylglycine [extracellular] + H2O [cytoplasm] => ADP [cytoplasm] + L-cysteinylglycine [cytoplasm] + H+ [cytoplasm] + phosphate [cytoplasm] | several | - | Gottschalkia_acidurici_9a__.RAST.CDS.1165 or Gottschalkia_acidurici_9a__.RAST.CDS.333 or Gottschalkia_acidurici_9a__.RAST.CDS.331 or Gottschalkia_acidurici_9a__.RAST.CDS.1164 or Gottschalkia_acidurici_9a__.RAST.CDS.332 or Gottschalkia_acidurici_9a__.RAST.CDS.334 or Gottschalkia_acidurici_9a__.RAST.CDS.1009 or Gottschalkia_acidurici_9a__.RAST.CDS.1160 | -
CO2 Transporter via Diffusion | CO2 [extracellular] <=> CO2 [cytoplasm] | several | - | - | -
cobalt transport in/out via permease (no H+) | Co2+ [cytoplasm] <=> Co2+ [extracellular] | several | - | Gottschalkia_acidurici_9a__.RAST.CDS.2257 or Gottschalkia_acidurici_9a__.RAST.CDS.142 | -
chromate transport out via proton antiport | chromate [cytoplasm] + H+ [extracellular] <=> chromate [extracellular] + H+ [cytoplasm] | several | - | Gottschalkia_acidurici_9a__.RAST.CDS.191 or Gottschalkia_acidurici_9a__.RAST.CDS.190 or Gottschalkia_acidurici_9a__.RAST.CDS.504 | -
Crotono-betaine ABC transport | ATP [cytoplasm] + crotonobetaine [extracellular] + H2O [cytoplasm] => ADP [cytoplasm] + crotonobetaine [cytoplasm] + H+ [cytoplasm] + phosphate [cytoplasm] | several | - | Gottschalkia_acidurici_9a__.RAST.CDS.1035 and Gottschalkia_acidurici_9a__.RAST.CDS.1036 and unknown gene | -
D-Alanine Transport via Proton Symport | D-alanine [extracellular] + H+ [extracellular] <=> D-alanine [cytoplasm] + H+ [cytoplasm] | several | - | Gottschalkia_acidurici_9a__.RAST.CDS.2761 or (Gottschalkia_acidurici_9a__.RAST.CDS.2761 and unknown gene) | -
d_Serine transport via proton symport | H+ [extracellular] + D-serine [extracellular] <=> H+ [cytoplasm] + D-serine [cytoplasm] | several | - | Gottschalkia_acidurici_9a__.RAST.CDS.2761 | -
ethanesulfonate transport via ABC system | ATP [cytoplasm] + ethanesulfonate [extracellular] + H2O [cytoplasm] => ADP [cytoplasm] + ethanesulfonate [cytoplasm] + H+ [cytoplasm] + phosphate [cytoplasm] | several | - | (Gottschalkia_acidurici_9a__.RAST.CDS.767 or Gottschalkia_acidurici_9a__.RAST.CDS.2270 or Gottschalkia_acidurici_9a__.RAST.CDS.770) and unknown gene and (Gottschalkia_acidurici_9a__.RAST.CDS.2269 or Gottschalkia_acidurici_9a__.RAST.CDS.768 or Gottschalkia_acidurici_9a__.RAST.CDS.771 or Gottschalkia_acidurici_9a__.RAST.CDS.2092) | -
iron (II) transport via ABC system | ATP [cytoplasm] + Fe2+ [extracellular] + H2O [cytoplasm] => ADP [cytoplasm] + Fe2+ [cytoplasm] + H+ [cytoplasm] + phosphate [cytoplasm] | several | - | Gottschalkia_acidurici_9a__.RAST.CDS.2567 or Gottschalkia_acidurici_9a__.RAST.CDS.2329 or Gottschalkia_acidurici_9a__.RAST.CDS.2328 or Gottschalkia_acidurici_9a__.RAST.CDS.368 | -
iron (III) transport via ABC system | ATP [cytoplasm] + Fe3+ [extracellular] + H2O [cytoplasm] => ADP [cytoplasm] + Fe3+ [cytoplasm] + H+ [cytoplasm] + phosphate [cytoplasm] | several | 3.6.3.30 | - | -
Ferrichrome transport via ABC module | ATP [cytoplasm] + Ferrichrome [extracellular] + H2O [cytoplasm] => ADP [cytoplasm] + Ferrichrome [cytoplasm] + H+ [cytoplasm] + phosphate [cytoplasm] | several | - | unknown genes and Gottschalkia_acidurici_9a__.RAST.CDS.523 and unknown gene | -
formate transport via diffusion | Formate [extracellular] <=> Formate [cytoplasm] | several | - | - | -
gbbtn[c] ABC transport | ATP [cytoplasm] + gamma-butyrobetaine [extracellular] + H2O [cytoplasm] => ADP [cytoplasm] + gamma-butyrobetaine [cytoplasm] + H+ [cytoplasm] + phosphate [cytoplasm] | several | - | unknown gene and Gottschalkia_acidurici_9a__.RAST.CDS.1036 and Gottschalkia_acidurici_9a__.RAST.CDS.1035 | -
Glycoaldehydye reversible transport | glycolaldehyde [extracellular] <=> glycolaldehyde [cytoplasm] | several | - | - | -
D-glucose transport via ABC system | ATP [cytoplasm] + D-glucose [extracellular] + H2O [cytoplasm] => ADP [cytoplasm] + D-glucose [cytoplasm] + H+ [cytoplasm] + phosphate [cytoplasm] | several | 3.6.3.17 | Gottschalkia_acidurici_9a__.RAST.CDS.632 or Gottschalkia_acidurici_9a__.RAST.CDS.2039 | -
L-glutamine transport via ABC system | ATP [cytoplasm] + L-glutamine [extracellular] + H2O [cytoplasm] => ADP [cytoplasm] + L-glutamine [cytoplasm] + H+ [cytoplasm] + phosphate [cytoplasm] | several | 3.6.3.21 | unknown genes and Gottschalkia_acidurici_9a__.RAST.CDS.2554 | -
L-glutamate transport via proton symport, reversible | L-glutamate [extracellular] + H+ [extracellular] <=> L-glutamate [cytoplasm] + H+ [cytoplasm] | several | - | Gottschalkia_acidurici_9a__.RAST.CDS.2031 | -
Glycyl-L-asparagine transport via ABC system | ATP [cytoplasm] + Glycyl-L-asparagine [extracellular] + H2O [cytoplasm] => ADP [cytoplasm] + Glycyl-L-asparagine [cytoplasm] + H+ [cytoplasm] + phosphate [cytoplasm] | several | - | Gottschalkia_acidurici_9a__.RAST.CDS.1165 or Gottschalkia_acidurici_9a__.RAST.CDS.333 or Gottschalkia_acidurici_9a__.RAST.CDS.331 or Gottschalkia_acidurici_9a__.RAST.CDS.332 or Gottschalkia_acidurici_9a__.RAST.CDS.1164 or Gottschalkia_acidurici_9a__.RAST.CDS.1009 or Gottschalkia_acidurici_9a__.RAST.CDS.1160 or Gottschalkia_acidurici_9a__.RAST.CDS.334 | -
Glycyl-L-aspartate transport via ABC system | ATP [cytoplasm] + Glycyl-L-aspartate [extracellular] + H2O [cytoplasm] => ADP [cytoplasm] + Glycyl-L-aspartate [cytoplasm] + H+ [cytoplasm] + phosphate [cytoplasm] | several | - | Gottschalkia_acidurici_9a__.RAST.CDS.333 or Gottschalkia_acidurici_9a__.RAST.CDS.1165 or Gottschalkia_acidurici_9a__.RAST.CDS.331 or Gottschalkia_acidurici_9a__.RAST.CDS.1164 or Gottschalkia_acidurici_9a__.RAST.CDS.332 or Gottschalkia_acidurici_9a__.RAST.CDS.1009 or Gottschalkia_acidurici_9a__.RAST.CDS.1160 or Gottschalkia_acidurici_9a__.RAST.CDS.334 | -
Glycine betaine transport via ABC system | ATP [cytoplasm] + glycine betaine [extracellular] + H2O [cytoplasm] => ADP [cytoplasm] + glycine betaine [cytoplasm] + H+ [cytoplasm] + phosphate [cytoplasm] | several | - | (Gottschalkia_acidurici_9a__.RAST.CDS.1036 and Gottschalkia_acidurici_9a__.RAST.CDS.1035 and unknown gene) or Gottschalkia_acidurici_9a__.RAST.CDS.1035 | -
sn-Glycerol 3-phosphate transport via ABC system | ATP [cytoplasm] + Glycerol 3-phosphate [extracellular] + H2O [cytoplasm] => ADP [cytoplasm] + Glycerol 3-phosphate [cytoplasm] + H+ [cytoplasm] + phosphate [cytoplasm] | several | 3.6.3.20 | Gottschalkia_acidurici_9a__.RAST.CDS.2549 | -
Gly-Cys ABC transporter | ATP [cytoplasm] + Gly-Cys [extracellular] + H2O [cytoplasm] => ADP [cytoplasm] + Gly-Cys [cytoplasm] + H+ [cytoplasm] + phosphate [cytoplasm] | several | - | Gottschalkia_acidurici_9a__.RAST.CDS.1165 or Gottschalkia_acidurici_9a__.RAST.CDS.333 or Gottschalkia_acidurici_9a__.RAST.CDS.331 or Gottschalkia_acidurici_9a__.RAST.CDS.332 or Gottschalkia_acidurici_9a__.RAST.CDS.1164 or Gottschalkia_acidurici_9a__.RAST.CDS.1160 or Gottschalkia_acidurici_9a__.RAST.CDS.1009 or Gottschalkia_acidurici_9a__.RAST.CDS.334 | -
Glycyl-L-glutamine transport via ABC system | ATP [cytoplasm] + Glycyl-L-glutamine [extracellular] + H2O [cytoplasm] => ADP [cytoplasm] + Glycyl-L-glutamine [cytoplasm] + H+ [cytoplasm] + phosphate [cytoplasm] | several | - | Gottschalkia_acidurici_9a__.RAST.CDS.333 or Gottschalkia_acidurici_9a__.RAST.CDS.1165 or Gottschalkia_acidurici_9a__.RAST.CDS.331 or Gottschalkia_acidurici_9a__.RAST.CDS.1164 or Gottschalkia_acidurici_9a__.RAST.CDS.332 or Gottschalkia_acidurici_9a__.RAST.CDS.1160 or Gottschalkia_acidurici_9a__.RAST.CDS.1009 or Gottschalkia_acidurici_9a__.RAST.CDS.334 | -
Glycyl-L-glutamate transport via ABC system | ATP [cytoplasm] + Glycyl-L-glutamate [extracellular] + H2O [cytoplasm] => ADP [cytoplasm] + Glycyl-L-glutamate [cytoplasm] + H+ [cytoplasm] + phosphate [cytoplasm] | several | - | Gottschalkia_acidurici_9a__.RAST.CDS.1165 or Gottschalkia_acidurici_9a__.RAST.CDS.333 or Gottschalkia_acidurici_9a__.RAST.CDS.331 or Gottschalkia_acidurici_9a__.RAST.CDS.332 or Gottschalkia_acidurici_9a__.RAST.CDS.1164 or Gottschalkia_acidurici_9a__.RAST.CDS.1160 or Gottschalkia_acidurici_9a__.RAST.CDS.1009 or Gottschalkia_acidurici_9a__.RAST.CDS.334 | -
Transport of Glycylleucine by the Apical Pept1 Amino Acid Transporters | Glycylleucine [extracellular] + H+ [extracellular] => Glycylleucine [cytoplasm] + H+ [cytoplasm] | several | - | Gottschalkia_acidurici_9a__.RAST.CDS.333 or Gottschalkia_acidurici_9a__.RAST.CDS.1165 or Gottschalkia_acidurici_9a__.RAST.CDS.331 or Gottschalkia_acidurici_9a__.RAST.CDS.332 or Gottschalkia_acidurici_9a__.RAST.CDS.1164 or Gottschalkia_acidurici_9a__.RAST.CDS.1160 or Gottschalkia_acidurici_9a__.RAST.CDS.1009 or Gottschalkia_acidurici_9a__.RAST.CDS.334 | -
Glycyl-L-methionine transport via ABC system | ATP [cytoplasm] + Glycyl-L-methionine [extracellular] + H2O [cytoplasm] => ADP [cytoplasm] + Glycyl-L-methionine [cytoplasm] + H+ [cytoplasm] + phosphate [cytoplasm] | several | - | Gottschalkia_acidurici_9a__.RAST.CDS.333 or Gottschalkia_acidurici_9a__.RAST.CDS.1165 or Gottschalkia_acidurici_9a__.RAST.CDS.331 or Gottschalkia_acidurici_9a__.RAST.CDS.1164 or Gottschalkia_acidurici_9a__.RAST.CDS.332 or Gottschalkia_acidurici_9a__.RAST.CDS.334 or Gottschalkia_acidurici_9a__.RAST.CDS.1160 or Gottschalkia_acidurici_9a__.RAST.CDS.1009 | -
Glycyl-L-phenylalanine transport via ABC system | ATP [cytoplasm] + Glycylphenylalanine [extracellular] + H2O [cytoplasm] => ADP [cytoplasm] + Glycylphenylalanine [cytoplasm] + H+ [cytoplasm] + phosphate [cytoplasm] | several | - | Gottschalkia_acidurici_9a__.RAST.CDS.333 or Gottschalkia_acidurici_9a__.RAST.CDS.1165 or Gottschalkia_acidurici_9a__.RAST.CDS.331 or Gottschalkia_acidurici_9a__.RAST.CDS.1164 or Gottschalkia_acidurici_9a__.RAST.CDS.332 or Gottschalkia_acidurici_9a__.RAST.CDS.334 or Gottschalkia_acidurici_9a__.RAST.CDS.1009 or Gottschalkia_acidurici_9a__.RAST.CDS.1160 | -
Glycyl-L-proline transport via ABC system | ATP [cytoplasm] + Glycylproline [extracellular] + H2O [cytoplasm] => ADP [cytoplasm] + Glycylproline [cytoplasm] + H+ [cytoplasm] + phosphate [cytoplasm] | several | - | Gottschalkia_acidurici_9a__.RAST.CDS.1165 or Gottschalkia_acidurici_9a__.RAST.CDS.333 or Gottschalkia_acidurici_9a__.RAST.CDS.331 or Gottschalkia_acidurici_9a__.RAST.CDS.1164 or Gottschalkia_acidurici_9a__.RAST.CDS.332 or Gottschalkia_acidurici_9a__.RAST.CDS.334 or Gottschalkia_acidurici_9a__.RAST.CDS.1009 or Gottschalkia_acidurici_9a__.RAST.CDS.1160 | -